One subsystem of Aliivibrio_finisterrensis_MAG_02_testmultiplegenomes (TheMEMOLab/SalmonMicrobialGenomeAtlas_SMGA), a genome-scale metabolic model of Aliivibrio finisterrensis: 136 reactions and 206 genes (part 1 of 2).
The model file names no subsystems; reactions are grouped by the subsystem or pathway that their identifiers have in BiGG, VMH, KEGG or MetaCyc, so a group may be only a fragment of its pathway.

1. trehalose transport via PEP Pyr PTS
   Trehalose [extracellular space] + Phosphoenolpyruvate [cytosol] ⇌ Pyruvate [cytosol] + Alpha,alpha'-Trehalose 6-phosphate [cytosol]
   Genes: Aliivibrio_finisterrensis_MAG_02__testmultiplegenomes.RAST.CDS.5476

2. N Acetyl D glucosamine transport via PEP Pyr PTS
   N-Acetyl-D-glucosamine [extracellular space] + Phosphoenolpyruvate [cytosol] ⇌ Pyruvate [cytosol] + N-Acetyl-D-glucosamine 6-phosphate [cytosol]
   Genes: Aliivibrio_finisterrensis_MAG_02__testmultiplegenomes.RAST.CDS.5476

3. arbutin transport via PEP Pyr PTS
   Arbutin [extracellular space] + Phosphoenolpyruvate [cytosol] ⇌ Pyruvate [cytosol] + Arbutin 6-phosphate [cytosol]
   Genes: Aliivibrio_finisterrensis_MAG_02__testmultiplegenomes.RAST.CDS.5476

4. cellobiose transport via PEP Pyr PTS
   Cellobiose [extracellular space] + Phosphoenolpyruvate [cytosol] ⇌ Pyruvate [cytosol] + 6-Phospho-beta-D-glucosyl-(1,4)-D-glucose [cytosol]
   Genes: Aliivibrio_finisterrensis_MAG_02__testmultiplegenomes.RAST.CDS.2948 or Aliivibrio_finisterrensis_MAG_02__testmultiplegenomes.RAST.CDS.2949 or Aliivibrio_finisterrensis_MAG_02__testmultiplegenomes.RAST.CDS.2945

5. D fructose transport via PEP Pyr PTS
   D-Fructose [extracellular space] + Phosphoenolpyruvate [cytosol] ⇌ Pyruvate [cytosol] + D-Fructose 1-phosphate [cytosol]
   Genes: (Aliivibrio_finisterrensis_MAG_02__testmultiplegenomes.RAST.CDS.572 or Aliivibrio_finisterrensis_MAG_02__testmultiplegenomes.RAST.CDS.4548 or Aliivibrio_finisterrensis_MAG_02__testmultiplegenomes.RAST.CDS.1522 or Aliivibrio_finisterrensis_MAG_02__testmultiplegenomes.RAST.CDS.1734) or Aliivibrio_finisterrensis_MAG_02__testmultiplegenomes.RAST.CDS.5476 or Aliivibrio_finisterrensis_MAG_02__testmultiplegenomes.RAST.CDS.1734 or (Aliivibrio_finisterrensis_MAG_02__testmultiplegenomes.RAST.CDS.4548 or Aliivibrio_finisterrensis_MAG_02__testmultiplegenomes.RAST.CDS.572 or Aliivibrio_finisterrensis_MAG_02__testmultiplegenomes.RAST.CDS.2835 or Aliivibrio_finisterrensis_MAG_02__testmultiplegenomes.RAST.CDS.2629 or Aliivibrio_finisterrensis_MAG_02__testmultiplegenomes.RAST.CDS.1736 or Aliivibrio_finisterrensis_MAG_02__testmultiplegenomes.RAST.CDS.1522 or Aliivibrio_finisterrensis_MAG_02__testmultiplegenomes.RAST.CDS.1253) or (Aliivibrio_finisterrensis_MAG_02__testmultiplegenomes.RAST.CDS.2835 or Aliivibrio_finisterrensis_MAG_02__testmultiplegenomes.RAST.CDS.2629 or Aliivibrio_finisterrensis_MAG_02__testmultiplegenomes.RAST.CDS.1736 or Aliivibrio_finisterrensis_MAG_02__testmultiplegenomes.RAST.CDS.1522 or Aliivibrio_finisterrensis_MAG_02__testmultiplegenomes.RAST.CDS.1253 or Aliivibrio_finisterrensis_MAG_02__testmultiplegenomes.RAST.CDS.4548 or Aliivibrio_finisterrensis_MAG_02__testmultiplegenomes.RAST.CDS.572)

6. Galactitol transport via PEP Pyr PTS
   Galactitol [extracellular space] + Phosphoenolpyruvate [cytosol] ⇌ Pyruvate [cytosol] + Galactitol 1-phosphate [cytosol]
   Genes: Aliivibrio_finisterrensis_MAG_02__testmultiplegenomes.RAST.CDS.5476

7. D glucosamine transport via PEP Pyr PTS
   D-Glucosamine [extracellular space] + Phosphoenolpyruvate [cytosol] ⇌ Pyruvate [cytosol] + D-Glucosamine 6-phosphate [cytosol]
   Genes: Aliivibrio_finisterrensis_MAG_02__testmultiplegenomes.RAST.CDS.5476

8. maltose transport via PEP Pyr PTS
   Maltose [extracellular space] + Phosphoenolpyruvate [cytosol] ⇌ Pyruvate [cytosol] + Maltose 6'-phosphate [cytosol]
   Genes: (Aliivibrio_finisterrensis_MAG_02__testmultiplegenomes.RAST.CDS.865 or Aliivibrio_finisterrensis_MAG_02__testmultiplegenomes.RAST.CDS.1412) or Aliivibrio_finisterrensis_MAG_02__testmultiplegenomes.RAST.CDS.5476

9. D mannose transport via PEP Pyr PTS
   D-Mannose [extracellular space] + Phosphoenolpyruvate [cytosol] ⇌ Pyruvate [cytosol] + D-Mannose 6-phosphate [cytosol]
   Genes: Aliivibrio_finisterrensis_MAG_02__testmultiplegenomes.RAST.CDS.5476 or (Aliivibrio_finisterrensis_MAG_02__testmultiplegenomes.RAST.CDS.1112 or Aliivibrio_finisterrensis_MAG_02__testmultiplegenomes.RAST.CDS.4552) or (Aliivibrio_finisterrensis_MAG_02__testmultiplegenomes.RAST.CDS.1112 or Aliivibrio_finisterrensis_MAG_02__testmultiplegenomes.RAST.CDS.4552) or (Aliivibrio_finisterrensis_MAG_02__testmultiplegenomes.RAST.CDS.4552 or Aliivibrio_finisterrensis_MAG_02__testmultiplegenomes.RAST.CDS.1112)

10. mannitol transport via PEP Pyr PTS
   D-Mannitol [extracellular space] + Phosphoenolpyruvate [cytosol] ⇌ Pyruvate [cytosol] + D-Mannitol 1-phosphate [cytosol]
   Genes: Aliivibrio_finisterrensis_MAG_02__testmultiplegenomes.RAST.CDS.5476 or Aliivibrio_finisterrensis_MAG_02__testmultiplegenomes.RAST.CDS.1898 or Aliivibrio_finisterrensis_MAG_02__testmultiplegenomes.RAST.CDS.1898 or Aliivibrio_finisterrensis_MAG_02__testmultiplegenomes.RAST.CDS.1898

11. salicin transport via PEP Pyr PTS
   Salicin [extracellular space] + Phosphoenolpyruvate [cytosol] ⇌ Pyruvate [cytosol] + salc6p [cytosol]
   Genes: Aliivibrio_finisterrensis_MAG_02__testmultiplegenomes.RAST.CDS.5476

12. sucrose transport via PEP Pyr PTS
   Sucrose [extracellular space] + Phosphoenolpyruvate [cytosol] ⇌ Pyruvate [cytosol] + Sucrose 6-phosphate [cytosol]
   Genes: Aliivibrio_finisterrensis_MAG_02__testmultiplegenomes.RAST.CDS.3286 or Aliivibrio_finisterrensis_MAG_02__testmultiplegenomes.RAST.CDS.3286 or Aliivibrio_finisterrensis_MAG_02__testmultiplegenomes.RAST.CDS.5476

13. N acetylmuramate transport via PEP Pyr PTS periplasm
   N-Acetylmuramate [extracellular space] + Phosphoenolpyruvate [cytosol] ⇌ Pyruvate [cytosol] + N-acetylmuramate 6-phosphate [cytosol]
   Genes: (Aliivibrio_finisterrensis_MAG_02__testmultiplegenomes.RAST.CDS.1119 or Aliivibrio_finisterrensis_MAG_02__testmultiplegenomes.RAST.CDS.2453 or Aliivibrio_finisterrensis_MAG_02__testmultiplegenomes.RAST.CDS.1601) or (Aliivibrio_finisterrensis_MAG_02__testmultiplegenomes.RAST.CDS.1119 or Aliivibrio_finisterrensis_MAG_02__testmultiplegenomes.RAST.CDS.2453 or Aliivibrio_finisterrensis_MAG_02__testmultiplegenomes.RAST.CDS.1601)

14. RXN0 2522cp
   2(alpha-D-Mannosyl)-D-glycerate [extracellular space] + Phosphoenolpyruvate [cytosol] ⇌ Pyruvate [cytosol] + 2(alpha-D-Mannosyl-6-phosphate)-D-glycerate [cytosol]
   Genes: (Aliivibrio_finisterrensis_MAG_02__testmultiplegenomes.RAST.CDS.343 or Aliivibrio_finisterrensis_MAG_02__testmultiplegenomes.RAST.CDS.1608) or (Aliivibrio_finisterrensis_MAG_02__testmultiplegenomes.RAST.CDS.1608 or Aliivibrio_finisterrensis_MAG_02__testmultiplegenomes.RAST.CDS.343) or (Aliivibrio_finisterrensis_MAG_02__testmultiplegenomes.RAST.CDS.343 or Aliivibrio_finisterrensis_MAG_02__testmultiplegenomes.RAST.CDS.1608)

15. D sorbitol transport via PEP Pyr PTS periplasm
   D-Sorbitol [extracellular space] + Phosphoenolpyruvate [cytosol] ⇌ Pyruvate [cytosol] + D-Sorbitol 6-phosphate [cytosol]
   Genes: Aliivibrio_finisterrensis_MAG_02__testmultiplegenomes.RAST.CDS.5476

16. phosphate transporting ATPase, EC 3.6.3.27, 3.A.1.7.-, 7.3.2.1
   ATP [cytosol] + H2O [cytosol] + Phosphate [extracellular space] → H+ [cytosol] + ADP [cytosol] + 2 Phosphate [cytosol]
   Genes: (Aliivibrio_finisterrensis_MAG_02__testmultiplegenomes.RAST.CDS.1742 or Aliivibrio_finisterrensis_MAG_02__testmultiplegenomes.RAST.CDS.4859 or Aliivibrio_finisterrensis_MAG_02__testmultiplegenomes.RAST.CDS.3759) or (Aliivibrio_finisterrensis_MAG_02__testmultiplegenomes.RAST.CDS.3758 or Aliivibrio_finisterrensis_MAG_02__testmultiplegenomes.RAST.CDS.4858) or (Aliivibrio_finisterrensis_MAG_02__testmultiplegenomes.RAST.CDS.4856 or Aliivibrio_finisterrensis_MAG_02__testmultiplegenomes.RAST.CDS.3756) or (Aliivibrio_finisterrensis_MAG_02__testmultiplegenomes.RAST.CDS.760 or Aliivibrio_finisterrensis_MAG_02__testmultiplegenomes.RAST.CDS.2790 or Aliivibrio_finisterrensis_MAG_02__testmultiplegenomes.RAST.CDS.1032) or (Aliivibrio_finisterrensis_MAG_02__testmultiplegenomes.RAST.CDS.3757 or Aliivibrio_finisterrensis_MAG_02__testmultiplegenomes.RAST.CDS.4857)

17. Heme transport via ABC system
   ATP [cytosol] + H2O [cytosol] + Protoheme [extracellular space] → H+ [cytosol] + ADP [cytosol] + Phosphate [cytosol] + Protoheme [cytosol]
   Genes: Aliivibrio_finisterrensis_MAG_02__testmultiplegenomes.RAST.CDS.5330 or Aliivibrio_finisterrensis_MAG_02__testmultiplegenomes.RAST.CDS.5329 or Aliivibrio_finisterrensis_MAG_02__testmultiplegenomes.RAST.CDS.5331 or Aliivibrio_finisterrensis_MAG_02__testmultiplegenomes.RAST.CDS.5328

18. zinc transport via ABC system, EC 3.A.1.15.-, 7.2.2.s
   ATP [cytosol] + H2O [cytosol] + Zinc [extracellular space] → H+ [cytosol] + ADP [cytosol] + Phosphate [cytosol] + Zinc [cytosol]
   Genes: Aliivibrio_finisterrensis_MAG_02__testmultiplegenomes.RAST.CDS.2286 or (Aliivibrio_finisterrensis_MAG_02__testmultiplegenomes.RAST.CDS.2019 or Aliivibrio_finisterrensis_MAG_02__testmultiplegenomes.RAST.CDS.2288) or Aliivibrio_finisterrensis_MAG_02__testmultiplegenomes.RAST.CDS.2287

19. sulfate transporting ATPase, EC 3.6.3.25
   ATP [cytosol] + H2O [cytosol] + Sulfate [extracellular space] → H+ [cytosol] + ADP [cytosol] + Phosphate [cytosol] + Sulfate [cytosol]
   Genes: Aliivibrio_finisterrensis_MAG_02__testmultiplegenomes.RAST.CDS.5473

20. sulfate transport in via proton symport, EC 2.A.53.-.-
   H+ [extracellular space] + Sulfate [extracellular space] ⇌ H+ [cytosol] + Sulfate [cytosol]
   Genes: Aliivibrio_finisterrensis_MAG_02__testmultiplegenomes.RAST.CDS.5525

21. ATP phosphohydrolase polar amino acid importing, EC 3.6.3.21, 3.A.1.3.-
   ATP [cytosol] + H2O [cytosol] + L-Arginine [extracellular space] → H+ [cytosol] + ADP [cytosol] + Phosphate [cytosol] + L-Arginine [cytosol]
   Genes: Aliivibrio_finisterrensis_MAG_02__testmultiplegenomes.RAST.CDS.2461 or Aliivibrio_finisterrensis_MAG_02__testmultiplegenomes.RAST.CDS.2459

22. TRANS RXNBWI 115637cemaizeexpARG
   L-Arginine [extracellular space] + H+ [extracellular space] ⇌ H+ [cytosol] + L-Arginine [cytosol]
   Genes: unknown gene

23. arginineornithine antiporter periplasm
   L-Arginine [extracellular space] + Ornithine [cytosol] ⇌ Ornithine [extracellular space] + L-Arginine [cytosol]
   Genes: Aliivibrio_finisterrensis_MAG_02__testmultiplegenomes.RAST.CDS.5480

24. ornithine transport via ABC system, EC 3.6.3.21
   ATP [cytosol] + H2O [cytosol] + Ornithine [extracellular space] → H+ [cytosol] + ADP [cytosol] + Phosphate [cytosol] + Ornithine [cytosol]
   Genes: Aliivibrio_finisterrensis_MAG_02__testmultiplegenomes.RAST.CDS.2460 or Aliivibrio_finisterrensis_MAG_02__testmultiplegenomes.RAST.CDS.2461 or Aliivibrio_finisterrensis_MAG_02__testmultiplegenomes.RAST.CDS.2459

25. ATP phosphohydrolase glycerol 3 phosphate importing, EC 3.6.3.20, 7.6.2.j
   ATP [cytosol] + H2O [cytosol] + Glycerol 3-phosphate [extracellular space] → H+ [cytosol] + ADP [cytosol] + Phosphate [cytosol] + Glycerol 3-phosphate [cytosol]
   Genes: (Aliivibrio_finisterrensis_MAG_02__testmultiplegenomes.RAST.CDS.3289 or Aliivibrio_finisterrensis_MAG_02__testmultiplegenomes.RAST.CDS.1463) or (Aliivibrio_finisterrensis_MAG_02__testmultiplegenomes.RAST.CDS.149 or Aliivibrio_finisterrensis_MAG_02__testmultiplegenomes.RAST.CDS.1700) or Aliivibrio_finisterrensis_MAG_02__testmultiplegenomes.RAST.CDS.1464 or (Aliivibrio_finisterrensis_MAG_02__testmultiplegenomes.RAST.CDS.148 or Aliivibrio_finisterrensis_MAG_02__testmultiplegenomes.RAST.CDS.1465)

26. monosaccharide transporting ATPase, EC 3.6.3.17
   ATP [cytosol] + H2O [cytosol] + D-Ribose [extracellular space] → H+ [cytosol] + ADP [cytosol] + Phosphate [cytosol] + D-Ribose [cytosol]
   Genes: Aliivibrio_finisterrensis_MAG_02__testmultiplegenomes.RAST.CDS.5255 or (Aliivibrio_finisterrensis_MAG_02__testmultiplegenomes.RAST.CDS.1737 or Aliivibrio_finisterrensis_MAG_02__testmultiplegenomes.RAST.CDS.5254) or Aliivibrio_finisterrensis_MAG_02__testmultiplegenomes.RAST.CDS.5257 or Aliivibrio_finisterrensis_MAG_02__testmultiplegenomes.RAST.CDS.5256

27. putrescine transport via ABC system, EC 3.6.3.31
   ATP [cytosol] + H2O [cytosol] + Putrescine [extracellular space] → H+ [cytosol] + ADP [cytosol] + Phosphate [cytosol] + Putrescine [cytosol]
   Genes: Aliivibrio_finisterrensis_MAG_02__testmultiplegenomes.RAST.CDS.5519 or (Aliivibrio_finisterrensis_MAG_02__testmultiplegenomes.RAST.CDS.5521 or Aliivibrio_finisterrensis_MAG_02__testmultiplegenomes.RAST.CDS.5520 or Aliivibrio_finisterrensis_MAG_02__testmultiplegenomes.RAST.CDS.426) or Aliivibrio_finisterrensis_MAG_02__testmultiplegenomes.RAST.CDS.5517 or Aliivibrio_finisterrensis_MAG_02__testmultiplegenomes.RAST.CDS.5518

28. Transport of putrescine extracellular
   H+ [extracellular space] + Putrescine [extracellular space] ⇌ H+ [cytosol] + Putrescine [cytosol]
   Genes: unknown gene

29. ATP phosphohydrolase polar amino acid importing, EC 3.6.3.21
   ATP [cytosol] + H2O [cytosol] + L-Histidine [extracellular space] → H+ [cytosol] + ADP [cytosol] + Phosphate [cytosol] + L-Histidine [cytosol]
   Genes: Aliivibrio_finisterrensis_MAG_02__testmultiplegenomes.RAST.CDS.2460

30. TRANS RXNBWI 115637cemaizeexpHIS
   H+ [extracellular space] + L-Histidine [extracellular space] ⇌ H+ [cytosol] + L-Histidine [cytosol]
   Genes: unknown gene

31. TRANS RXNAVI 26732cebrachyexpCPD 3609, EC 3.6.3.18, 3.6.3.19, 3.A.1.1.-
   ATP [cytosol] + H2O [cytosol] + Maltose [extracellular space] → H+ [cytosol] + ADP [cytosol] + Phosphate [cytosol] + Maltose [cytosol]
   Genes: (Aliivibrio_finisterrensis_MAG_02__testmultiplegenomes.RAST.CDS.4057 or Aliivibrio_finisterrensis_MAG_02__testmultiplegenomes.RAST.CDS.3164 or Aliivibrio_finisterrensis_MAG_02__testmultiplegenomes.RAST.CDS.378 or Aliivibrio_finisterrensis_MAG_02__testmultiplegenomes.RAST.CDS.1262) or (Aliivibrio_finisterrensis_MAG_02__testmultiplegenomes.RAST.CDS.865 or Aliivibrio_finisterrensis_MAG_02__testmultiplegenomes.RAST.CDS.1412) or (Aliivibrio_finisterrensis_MAG_02__testmultiplegenomes.RAST.CDS.746 or Aliivibrio_finisterrensis_MAG_02__testmultiplegenomes.RAST.CDS.379 or Aliivibrio_finisterrensis_MAG_02__testmultiplegenomes.RAST.CDS.4058) or (Aliivibrio_finisterrensis_MAG_02__testmultiplegenomes.RAST.CDS.2682 or Aliivibrio_finisterrensis_MAG_02__testmultiplegenomes.RAST.CDS.3766) or (Aliivibrio_finisterrensis_MAG_02__testmultiplegenomes.RAST.CDS.4059 or Aliivibrio_finisterrensis_MAG_02__testmultiplegenomes.RAST.CDS.1035 or Aliivibrio_finisterrensis_MAG_02__testmultiplegenomes.RAST.CDS.747)

32. nickel transport via ABC system, EC 3.6.3.24, 7.2.2.i
   ATP [cytosol] + H2O [cytosol] + Nickel [extracellular space] → H+ [cytosol] + ADP [cytosol] + Phosphate [cytosol] + Nickel [cytosol]
   Genes: (Aliivibrio_finisterrensis_MAG_02__testmultiplegenomes.RAST.CDS.3004 or Aliivibrio_finisterrensis_MAG_02__testmultiplegenomes.RAST.CDS.3005) or Aliivibrio_finisterrensis_MAG_02__testmultiplegenomes.RAST.CDS.3007 or Aliivibrio_finisterrensis_MAG_02__testmultiplegenomes.RAST.CDS.2690 or Aliivibrio_finisterrensis_MAG_02__testmultiplegenomes.RAST.CDS.2691 or Aliivibrio_finisterrensis_MAG_02__testmultiplegenomes.RAST.CDS.2693 or Aliivibrio_finisterrensis_MAG_02__testmultiplegenomes.RAST.CDS.2692 or (Aliivibrio_finisterrensis_MAG_02__testmultiplegenomes.RAST.CDS.5405 or Aliivibrio_finisterrensis_MAG_02__testmultiplegenomes.RAST.CDS.3008) or Aliivibrio_finisterrensis_MAG_02__testmultiplegenomes.RAST.CDS.2689

33. thiamine transport via ABC system, EC 7.6.2.p
   ATP [cytosol] + H2O [cytosol] + Thiamin [extracellular space] → H+ [cytosol] + ADP [cytosol] + Phosphate [cytosol] + Thiamin [cytosol]
   Genes: (Aliivibrio_finisterrensis_MAG_02__testmultiplegenomes.RAST.CDS.3699 or Aliivibrio_finisterrensis_MAG_02__testmultiplegenomes.RAST.CDS.2887) and Aliivibrio_finisterrensis_MAG_02__testmultiplegenomes.RAST.CDS.2888 and Aliivibrio_finisterrensis_MAG_02__testmultiplegenomes.RAST.CDS.3700

34. Thiamine transporter
   H+ [extracellular space] + Thiamin [extracellular space] ⇌ H+ [cytosol] + Thiamin [cytosol]
   Genes: unknown gene

35. Glycine betaine transport via ABC system, EC 3.A.1.12.-
   ATP [cytosol] + H2O [cytosol] + Glycine betaine [extracellular space] → H+ [cytosol] + ADP [cytosol] + Phosphate [cytosol] + Glycine betaine [cytosol]
   Genes: Aliivibrio_finisterrensis_MAG_02__testmultiplegenomes.RAST.CDS.4002 or (Aliivibrio_finisterrensis_MAG_02__testmultiplegenomes.RAST.CDS.4708 or Aliivibrio_finisterrensis_MAG_02__testmultiplegenomes.RAST.CDS.4000) or Aliivibrio_finisterrensis_MAG_02__testmultiplegenomes.RAST.CDS.4001

36. Glycine betaine transport via proton symport reversible, EC 2.A.1.6.-
   Glycine betaine [extracellular space] + H+ [extracellular space] ⇌ H+ [cytosol] + Glycine betaine [cytosol]
   Genes: Aliivibrio_finisterrensis_MAG_02__testmultiplegenomes.RAST.CDS.3868 or Aliivibrio_finisterrensis_MAG_02__testmultiplegenomes.RAST.CDS.4547

37. D methionine transport via ABC system, EC 7.4.2.j
   ATP [cytosol] + H2O [cytosol] + D-Methionine [extracellular space] → H+ [cytosol] + ADP [cytosol] + Phosphate [cytosol] + D-Methionine [cytosol]
   Genes: Aliivibrio_finisterrensis_MAG_02__testmultiplegenomes.RAST.CDS.3012 and Aliivibrio_finisterrensis_MAG_02__testmultiplegenomes.RAST.CDS.3013

38. Vitamin ABC transport
   ATP [cytosol] + H2O [cytosol] + cbl3 [extracellular space] → H+ [cytosol] + ADP [cytosol] + Phosphate [cytosol] + cbl3 [cytosol]
   Genes: Aliivibrio_finisterrensis_MAG_02__testmultiplegenomes.RAST.CDS.4573

39. ATP phosphohydrolase ferric ion transporting, EC 3.6.3.30, 7.2.2.e
   ATP [cytosol] + H2O [cytosol] + Iron (Fe3+) [extracellular space] → H+ [cytosol] + ADP [cytosol] + Phosphate [cytosol] + Iron (Fe3+) [cytosol]
   Genes: unknown gene

40. Uracil permease, EC 2.A.40.-.-
   H+ [extracellular space] + Uracil [extracellular space] ⇌ H+ [cytosol] + Uracil [cytosol]
   Genes: (Aliivibrio_finisterrensis_MAG_02__testmultiplegenomes.RAST.CDS.3343 or Aliivibrio_finisterrensis_MAG_02__testmultiplegenomes.RAST.CDS.4440) or (Aliivibrio_finisterrensis_MAG_02__testmultiplegenomes.RAST.CDS.3343 or Aliivibrio_finisterrensis_MAG_02__testmultiplegenomes.RAST.CDS.4440)

41. TRANS RXNBWI 115572cemaizeexpHYPOXANTHINE
   H+ [extracellular space] + Hypoxanthine [extracellular space] ⇌ H+ [cytosol] + Hypoxanthine [cytosol]
   Genes: Aliivibrio_finisterrensis_MAG_02__testmultiplegenomes.RAST.CDS.5264

42. TRANS RXN 206ce, EC 2.A.40.-.-
   H+ [extracellular space] + Xanthine [extracellular space] ⇌ H+ [cytosol] + Xanthine [cytosol]
   Genes: (Aliivibrio_finisterrensis_MAG_02__testmultiplegenomes.RAST.CDS.1852 or Aliivibrio_finisterrensis_MAG_02__testmultiplegenomes.RAST.CDS.1793) or (Aliivibrio_finisterrensis_MAG_02__testmultiplegenomes.RAST.CDS.1852 or Aliivibrio_finisterrensis_MAG_02__testmultiplegenomes.RAST.CDS.1793)

43. Transport of deoxycytidine extracellular
   Deoxycytidine [extracellular space] + H+ [extracellular space] ⇌ H+ [cytosol] + Deoxycytidine [cytosol]
   Genes: Aliivibrio_finisterrensis_MAG_02__testmultiplegenomes.RAST.CDS.3537 or Aliivibrio_finisterrensis_MAG_02__testmultiplegenomes.RAST.CDS.2086 or Aliivibrio_finisterrensis_MAG_02__testmultiplegenomes.RAST.CDS.1565 or Aliivibrio_finisterrensis_MAG_02__testmultiplegenomes.RAST.CDS.5301 or Aliivibrio_finisterrensis_MAG_02__testmultiplegenomes.RAST.CDS.949

44. TRANS RXNBWI 115525cemaizeexpNA plus
   2 H+ [cytosol] + Sodium [extracellular space] ⇌ 2 H+ [extracellular space] + Sodium [cytosol]
   Genes: Aliivibrio_finisterrensis_MAG_02__testmultiplegenomes.RAST.CDS.823 or Aliivibrio_finisterrensis_MAG_02__testmultiplegenomes.RAST.CDS.5500 or (Aliivibrio_finisterrensis_MAG_02__testmultiplegenomes.RAST.CDS.3210 or Aliivibrio_finisterrensis_MAG_02__testmultiplegenomes.RAST.CDS.1871) or (Aliivibrio_finisterrensis_MAG_02__testmultiplegenomes.RAST.CDS.1871 or Aliivibrio_finisterrensis_MAG_02__testmultiplegenomes.RAST.CDS.3210) or Aliivibrio_finisterrensis_MAG_02__testmultiplegenomes.RAST.CDS.2173 or (Aliivibrio_finisterrensis_MAG_02__testmultiplegenomes.RAST.CDS.3174 or Aliivibrio_finisterrensis_MAG_02__testmultiplegenomes.RAST.CDS.4814) or Aliivibrio_finisterrensis_MAG_02__testmultiplegenomes.RAST.CDS.2876 or Aliivibrio_finisterrensis_MAG_02__testmultiplegenomes.RAST.CDS.5329 or Aliivibrio_finisterrensis_MAG_02__testmultiplegenomes.RAST.CDS.5331 or Aliivibrio_finisterrensis_MAG_02__testmultiplegenomes.RAST.CDS.5328 or Aliivibrio_finisterrensis_MAG_02__testmultiplegenomes.RAST.CDS.5330 or Aliivibrio_finisterrensis_MAG_02__testmultiplegenomes.RAST.CDS.4757 or Aliivibrio_finisterrensis_MAG_02__testmultiplegenomes.RAST.CDS.1054

45. Alanine Sodium symporter
   L-Alanine [extracellular space] + Sodium [extracellular space] → L-Alanine [cytosol] + Sodium [cytosol]
   Genes: Aliivibrio_finisterrensis_MAG_02__testmultiplegenomes.RAST.CDS.2079 or Aliivibrio_finisterrensis_MAG_02__testmultiplegenomes.RAST.CDS.2132

46. TRANS RXNBWI 115637cemaizeexpL ALPHA ALANINE
   L-Alanine [extracellular space] + H+ [extracellular space] ⇌ H+ [cytosol] + L-Alanine [cytosol]
   Genes: Aliivibrio_finisterrensis_MAG_02__testmultiplegenomes.RAST.CDS.2132 or Aliivibrio_finisterrensis_MAG_02__testmultiplegenomes.RAST.CDS.2079

47. TRANS RXNBWI 115637cemaizeexpL ASPARTATE
   L-Aspartate [extracellular space] + H+ [extracellular space] ⇌ H+ [cytosol] + L-Aspartate [cytosol]
   Genes: Aliivibrio_finisterrensis_MAG_02__testmultiplegenomes.RAST.CDS.2671

48. nonpolar amino acid transporting ATPase, EC 3.6.3.22
   ATP [cytosol] + H2O [cytosol] + L-Methionine [extracellular space] → H+ [cytosol] + ADP [cytosol] + Phosphate [cytosol] + L-Methionine [cytosol]
   Genes: (Aliivibrio_finisterrensis_MAG_02__testmultiplegenomes.RAST.CDS.3012 and Aliivibrio_finisterrensis_MAG_02__testmultiplegenomes.RAST.CDS.3013) or Aliivibrio_finisterrensis_MAG_02__testmultiplegenomes.RAST.CDS.3011

49. TRANS RXNBWI 115637cemaizeexpMET
   H+ [extracellular space] + L-Methionine [extracellular space] ⇌ H+ [cytosol] + L-Methionine [cytosol]
   Genes: unknown gene

50. D glucose transport via PEP Pyr PTS
   D-Glucose [extracellular space] + Phosphoenolpyruvate [cytosol] → Pyruvate [cytosol] + D-Glucose 6-phosphate [cytosol]
   Genes: Aliivibrio_finisterrensis_MAG_02__testmultiplegenomes.RAST.CDS.5476 or Aliivibrio_finisterrensis_MAG_02__testmultiplegenomes.RAST.CDS.5477 or Aliivibrio_finisterrensis_MAG_02__testmultiplegenomes.RAST.CDS.3447 or Aliivibrio_finisterrensis_MAG_02__testmultiplegenomes.RAST.CDS.5475 or Aliivibrio_finisterrensis_MAG_02__testmultiplegenomes.RAST.CDS.3447

51. TRANS RXNBWI 115637cemaizeexpLEU
   H+ [extracellular space] + L-Leucine [extracellular space] ⇌ H+ [cytosol] + L-Leucine [cytosol]
   Genes: unknown gene

52. TRANS RXNBWI 115637cemaizeexpILE
   H+ [extracellular space] + L-Isoleucine [extracellular space] ⇌ H+ [cytosol] + L-Isoleucine [cytosol]
   Genes: unknown gene

53. folate transport via proton simport
   Folate [extracellular space] + H+ [extracellular space] ⇌ H+ [cytosol] + Folate [cytosol]
   Genes: unknown gene

54. TRANS RXNBWI 115637cemaizeexpTHR
   H+ [extracellular space] + L-Threonine [extracellular space] ⇌ H+ [cytosol] + L-Threonine [cytosol]
   Genes: unknown gene

55. TRANS RXNBWI 115637cemaizeexpTYR, EC 2.A.3.1.-
   H+ [extracellular space] + L-Tyrosine [extracellular space] ⇌ H+ [cytosol] + L-Tyrosine [cytosol]
   Genes: Aliivibrio_finisterrensis_MAG_02__testmultiplegenomes.RAST.CDS.680 or Aliivibrio_finisterrensis_MAG_02__testmultiplegenomes.RAST.CDS.601 or Aliivibrio_finisterrensis_MAG_02__testmultiplegenomes.RAST.CDS.602 or Aliivibrio_finisterrensis_MAG_02__testmultiplegenomes.RAST.CDS.4017

56. TRANS RXNBWI 115637cemaizeexpPHE, EC 2.A.3.1.-
   H+ [extracellular space] + L-Phenylalanine [extracellular space] ⇌ H+ [cytosol] + L-Phenylalanine [cytosol]
   Genes: unknown gene

57. TRANS RXNBWI 115637cemaizeexpSER, EC 2.A.42.-.-
   H+ [extracellular space] + L-Serine [extracellular space] ⇌ H+ [cytosol] + L-Serine [cytosol]
   Genes: Aliivibrio_finisterrensis_MAG_02__testmultiplegenomes.RAST.CDS.1379 or Aliivibrio_finisterrensis_MAG_02__testmultiplegenomes.RAST.CDS.497

Subsystem: Transport